Organism: Oceanobacillus piezotolerans. Proteins placed by automatic annotation (unreviewed entries).

Sub-pathway: D-ribose 5-phosphate from D-ribulose 5-phosphate (non-oxidative stage)
Step 1 of 1: ribose-5-phosphate isomerase (EC 5.3.1.6). Genes: rpiA (D8M04_05995, A0A498D8N2)
  aldehydo-D-ribose 5-phosphate = D-ribulose 5-phosphate [RHEA:14657]

Sub-pathway: D-glyceraldehyde 3-phosphate and beta-D-fructose 6-phosphate from D-ribose 5-phosphate and D-xylulose 5-phosphate (non-oxidative stage)
Step 2 of 3: transaldolase (EC 2.2.1.2). Genes: fsa (D8M04_15090, A0A498D3U7), fsa (D8M04_17640, A0A498D760), fsa (D8M04_05030, A0A498D874)
  D-sedoheptulose 7-phosphate + D-glyceraldehyde 3-phosphate = D-erythrose 4-phosphate + beta-D-fructose 6-phosphate [RHEA:17053]

Sub-pathway: D-ribulose 5-phosphate from D-glucose 6-phosphate (oxidative stage)
Step 1 of 3: glucose-6-phosphate dehydrogenase (NADP(+)) (EC 1.1.1.49); glucose-6-phosphate dehydrogenase [NAD(P)(+)] (EC 1.1.1.363). Genes: zwf (D8M04_17655, A0A498D2Y4), zwf (D8M04_05040, A0A498D7B8)
  D-glucose 6-phosphate + NADP(+) = 6-phospho-D-glucono-1,5-lactone + NADPH + H(+) [RHEA:15841]
Step 3 of 3: phosphogluconate dehydrogenase (NADP(+)-dependent, decarboxylating) (EC 1.1.1.44). Genes: gndA (D8M04_18255, A0A498D1L0)
  6-phospho-D-gluconate + NADP(+) = D-ribulose 5-phosphate + CO2 + NADPH [RHEA:10116]

Pathway: pentose phosphate pathway (carbohydrate degradation) in Oceanobacillus piezotolerans.
